# Ubiquinone and other terpenoid-quinone biosynthesis - Rhodobacterales bacterium HKCCA1288
KEGG pathway rbx00130
Organism: Rhodobacterales bacterium HKCCA1288 (Prokaryotes > Bacteria > Alphaproteobacteria > unclassified Rhodobacterales)
The steps and any description are KEGG's general ones. This genome's genes are matched to them by orthology.
Class: Metabolism > Metabolism of cofactors and vitamins

Ubiquinone biosynthesis, prokaryotes, chorismate (+ polyprenyl-PP) => ubiquinol (module M00117, partly present):
1) Chorismate <=> 4-Hydroxybenzoate. Reaction R01302. No gene is listed for this step.
2) 4-Hydroxybenzoate + all-trans-Polyprenyl diphosphate => 4-Hydroxy-3-polyprenylbenzoate. all-trans-Polyprenyl diphosphate + 4-Hydroxybenzoate <=> 4-Hydroxy-3-polyprenylbenzoate + Diphosphate (R05000, EC 2.5.1.39). Catalysed by 4-hydroxybenzoate polyprenyltransferase: I3V23_07400.
3) 4-Hydroxy-3-polyprenylbenzoate => 2-Polyprenylphenol. Reaction R04985. No gene is listed for this step.
4) 2-Polyprenylphenol => 2-Polyprenyl-6-hydroxyphenol. Reaction R08768. No gene is listed for this step.
5) 2-Polyprenyl-6-hydroxyphenol => 2-Polyprenyl-6-methoxyphenol. 2-Polyprenyl-6-hydroxyphenol + S-Adenosyl-L-methionine <=> 2-Polyprenyl-6-methoxyphenol + S-Adenosyl-L-homocysteine (R08769, EC 2.1.1.222). Catalysed by 2-polyprenyl-6-hydroxyphenyl methylase / 3-demethylubiquinone-9 3-methyltransferase: ubiG (I3V23_08815).
6) 2-Polyprenyl-6-methoxyphenol => 2-Methoxy-6-all-trans-polyprenyl-1,4-benzoquinol. 2-Polyprenyl-6-methoxyphenol + Oxygen <=> 2-Methoxy-6-all-trans-polyprenyl-1,4-benzoquinol + H2O (R12658, EC 1.14.13.-). Catalysed by 2-octaprenyl-6-methoxyphenol hydroxylase: I3V23_00110, I3V23_08070.
7) 2-Methoxy-6-all-trans-polyprenyl-1,4-benzoquinol => 5-Methoxy-2-methyl-3-(all-trans-polyprenyl)benzene-1,4-diol. S-Adenosyl-L-methionine + 2-Methoxy-6-all-trans-polyprenyl-1,4-benzoquinol <=> S-Adenosyl-L-homocysteine + 5-Methoxy-2-methyl-3-(all-trans-polyprenyl)benzene-1,4-diol (R09737, EC 2.1.1.201). Catalysed by demethylmenaquinone methyltransferase / 2-methoxy-6-polyprenyl-1,4-benzoquinol methylase: ubiE (I3V23_09985).
8) 5-Methoxy-2-methyl-3-(all-trans-polyprenyl)benzene-1,4-diol => 3-Demethylubiquinol. Reaction R12067. No gene is listed for this step.
9) 3-Demethylubiquinol => Ubiquinol. S-Adenosyl-L-methionine + 3-Demethylubiquinol <=> S-Adenosyl-L-homocysteine + Ubiquinol (R12657, EC 2.1.1.64). Catalysed by 2-polyprenyl-6-hydroxyphenyl methylase / 3-demethylubiquinone-9 3-methyltransferase: ubiG.

Further reactions:
- Demethylmenaquinol => Menaquinol. Demethylmenaquinol + S-Adenosyl-L-methionine <=> Menaquinol + S-Adenosyl-L-homocysteine (R09736, EC 2.1.1.163). Catalysed by demethylmenaquinone methyltransferase / 2-methoxy-6-polyprenyl-1,4-benzoquinol methylase: ubiE.
- Phylloquinone => Phylloquinol. Phylloquinone + NADH + H+ <=> Phylloquinol + NAD+ (R03816, EC 1.6.5.2). Catalysed by NAD(P)H dehydrogenase (quinone): I3V23_12650.
- Menaquinone => Menaquinol. Menaquinone + H+ + NADH <=> Menaquinol + NAD+ (R02964, EC 1.6.5.2). Catalysed by NAD(P)H dehydrogenase (quinone): I3V23_12650.
- 2-Polyprenyl-6-methoxyphenol + Oxygen <=> 2-Polyprenyl-6-methoxy-1,4-benzoquinone + H2O (R08773, EC 1.14.13.-). Catalysed by 2-octaprenyl-6-methoxyphenol hydroxylase: I3V23_00110, I3V23_08070.
- 2-Polyprenyl-6-methoxy-1,4-benzoquinone + S-Adenosyl-L-methionine <=> 2-Polyprenyl-3-methyl-6-methoxy-1,4-benzoquinone + S-Adenosyl-L-homocysteine (R08774). Catalysed by demethylmenaquinone methyltransferase / 2-methoxy-6-polyprenyl-1,4-benzoquinol methylase: ubiE.
